L-leucine biosynthesis in Corynebacterium pseudotuberculosis C231

Class: Amino-acid biosynthesis. Proteins placed by automatic annotation (unreviewed entries).

Sub-pathway: L-leucine from 3-methyl-2-oxobutanoate
Step 1 of 4: 2-isopropylmalate synthase (EC 2.3.3.13). Genes: leuA (CPC231_00825, D9QDT3)
  3-methyl-2-oxobutanoate + acetyl-CoA + H2O = (2S)-2-isopropylmalate + CoA + H(+) [RHEA:21524]
Step 2 of 4: 3-isopropylmalate dehydratase (EC 4.2.1.33). Genes: leuC (CPC231_04580, D9QA12), leuD (CPC231_04585, D9QA13)
  (2R,3S)-3-isopropylmalate = (2S)-2-isopropylmalate [RHEA:32287]
Step 3 of 4: 3-isopropylmalate dehydrogenase (EC 1.1.1.85). Genes: leuB (CPC231_04505, D9QA00)
  (2R,3S)-3-isopropylmalate + NAD(+) = 4-methyl-2-oxopentanoate + CO2 + NADH [RHEA:32271]
Step 4 of 4: branched-chain-amino-acid transaminase (EC 2.6.1.42). Genes: CPC231_07225 (D9QBH6)
  L-leucine + 2-oxoglutarate = 4-methyl-2-oxopentanoate + L-glutamate [RHEA:18321]
  L-valine + 2-oxoglutarate = 3-methyl-2-oxobutanoate + L-glutamate [RHEA:24813]
  L-isoleucine + 2-oxoglutarate = (S)-3-methyl-2-oxopentanoate + L-glutamate [RHEA:24801]
